Organism: Paracoccus isoporae. Proteins placed by automatic annotation (unreviewed entries).

Sub-pathway: dimethylallyl diphosphate from (2E)-4-hydroxy-3-methylbutenyl diphosphate
Step 1 of 1: 4-hydroxy-3-methylbut-2-enyl diphosphate reductase (EC 1.17.7.4). Genes: ispH (SAMN05421538_104149, A0A1G7AIL5)
  isopentenyl diphosphate + 2 oxidized [2Fe-2S]-[ferredoxin] + H2O = (2E)-4-hydroxy-3-methylbut-2-enyl diphosphate + 2 reduced [2Fe-2S]-[ferredoxin] + 2 H(+) [RHEA:24488]
  dimethylallyl diphosphate + 2 oxidized [2Fe-2S]-[ferredoxin] + H2O = (2E)-4-hydroxy-3-methylbut-2-enyl diphosphate + 2 reduced [2Fe-2S]-[ferredoxin] + 2 H(+) [RHEA:24825]

Pathway: dimethylallyl diphosphate biosynthesis (isoprenoid biosynthesis) in Paracoccus isoporae.
